Organism: Petunia axillaris
Source: MapMan bin assignment (PLAZA 5.0)

Genes assigned to this bin (1):
- Peaxi162Scf00074g02034

MapMan bin: RNA biosynthesis > RNA polymerase II-dependent transcription > transcription initiation > TFIIh basal transcription factor complex > CAK kinase module > cyclin-dependent kinase component
Identifier: 15.3.3.5.2.2
Parent bin: RNA biosynthesis > RNA polymerase II-dependent transcription > transcription initiation > TFIIh basal transcription factor complex > CAK kinase module
